Riboflavin/FAD biosynthesis in Geobacillus kaustophilus HTA426

Genome GCF_000009785.1 (Bacilli); 7 of 12 orthologous groups present.

- ribA, GTP cyclohydrolase II (COG0807; EC 3.5.4.25): GK_RS11835 (WP_014196246.1, 397 aa)
  GTP + 4 H2O = 2,5-diamino-6-hydroxy-4-(5-phosphoribosylamino)-pyrimidine + formate + 2 phosphate + 3 H(+)
- RibD1, Diaminohydroxyphosphoribosylaminopyrimidine deaminase (COG0117; EC 3.5.4.26): GK_RS11845 (WP_011231779.1, 380 aa)
  2,5-diamino-6-hydroxy-4-(5-phosphoribosylamino)-pyrimidine + H2O + H(+) = 5-amino-6-(5-phospho-D-ribosylamino)uracil + NH4(+)
- RibD2, 5-amino-6-(5-phosphoribosylamino)uracil reductase (COG1985; EC 1.1.1.193): GK_RS11845 (WP_011231779.1, 380 aa)
  5-amino-6-(5-phospho-D-ribitylamino)uracil + NADP(+) = 5-amino-6-(5-phospho-D-ribosylamino)uracil + NADPH + H(+)
- RibB, 3,4-dihydroxy-2-butanone 4-phosphate synthase (COG0108; EC 4.1.99.12): GK_RS11835 (WP_014196246.1, 397 aa)
  D-ribulose 5-phosphate = (2S)-2-hydroxy-3-oxobutyl phosphate + formate + H(+)
- RibE, 6,7-dimethyl-8-ribityllumazine synthase (COG0054; EC 2.5.1.78): GK_RS11830 (WP_011231776.1, 154 aa)
  (2S)-2-hydroxy-3-oxobutyl phosphate + 5-amino-6-(D-ribitylamino)uracil = 6,7-dimethyl-8-(1-D-ribityl)lumazine + phosphate + 2 H2O + H(+)
- RibC, Riboflavin synthase (COG0307; EC 2.5.1.9): GK_RS11840 (WP_011231778.1, 214 aa)
  2 6,7-dimethyl-8-(1-D-ribityl)lumazine + H(+) = 5-amino-6-(D-ribitylamino)uracil + riboflavin
- RibF1, FAD synthase (COG0196; EC 2.7.7.2): GK_RS06780 (WP_031206507.1, 326 aa)
  FMN + ATP + H(+) = FAD + diphosphate
Not found in this genome: gch3 (COG2429), ArfB (COG1402), RibCA (COG1731), RifK (COG1339), RibL (COG0615)
